A KEGG organism pathway
Organism: Methanocaldococcus fervens (Prokaryotes > Archaea > Methanobacteriota > Methanocaldococcus)
Genes are placed on KEGG's reference pathway by orthology. The organism may not use every step.

Reaction sequence 1
1. D-Fructose 6-phosphate + D-Glyceraldehyde 3-phosphate <=> D-Erythrose 4-phosphate + D-Xylulose 5-phosphate (R01067, EC 2.2.1.1). Catalysed by transketolase: Mefer_0617, Mefer_0619.
2. D-Erythrose 4-phosphate + D-Fructose 6-phosphate <=> Sedoheptulose 7-phosphate + D-Glyceraldehyde 3-phosphate. Sedoheptulose 7-phosphate + D-Glyceraldehyde 3-phosphate <=> D-Erythrose 4-phosphate + D-Fructose 6-phosphate (R08575, EC 2.2.1.2). Catalysed by transaldolase: Mefer_0846.
3. Sedoheptulose 7-phosphate + D-Glyceraldehyde 3-phosphate <=> D-Ribose 5-phosphate + D-Xylulose 5-phosphate (R01641, EC 2.2.1.1). Catalysed by transketolase: Mefer_0617, Mefer_0619.
4. D-Xylulose 5-phosphate <=> D-Ribulose 5-phosphate. D-Ribulose 5-phosphate <=> D-Xylulose 5-phosphate (R01529, EC 5.1.3.1). Catalysed by ribulose-phosphate 3-epimerase: Mefer_0618.
5. D-Ribulose 5-phosphate <=> D-Ribose 5-phosphate. D-Ribose 5-phosphate <=> D-Ribulose 5-phosphate (R01056, EC 5.3.1.6). Catalysed by ribose 5-phosphate isomerase A: Mefer_1518.

Reaction sequence 2
1. D-Fructose 6-phosphate <=> D-arabino-Hex-3-ulose 6-phosphate. D-arabino-Hex-3-ulose 6-phosphate <=> D-Fructose 6-phosphate (R05339, EC 5.3.1.27). Catalysed by 6-phospho-3-hexuloisomerase: Mefer_0374.
2. D-arabino-Hex-3-ulose 6-phosphate <=> D-Ribulose 5-phosphate. D-Ribulose 5-phosphate + Formaldehyde <=> D-arabino-Hex-3-ulose 6-phosphate (R05338, EC 4.1.2.43). Catalysed by 3-hexulose-6-phosphate synthase: Mefer_0259; bifunctional enzyme Fae/Hps: Mefer_1012.
3. D-Ribulose 5-phosphate <=> D-Ribose 5-phosphate. Reaction R01056 (Mefer_1518), as in step 5 of reaction sequence 1.

Reaction sequence 3 (genes listed for only part of it)
1. beta-D-Glucose 6-phosphate => D-Glucono-1,5-lactone 6-phosphate. Reaction R02736 or R10907. No gene is listed for this step.
2. D-Glucono-1,5-lactone 6-phosphate => 6-Phospho-D-gluconate. Reaction R02035. No gene is listed for this step.
3. 6-Phospho-D-gluconate => D-Ribulose 5-phosphate. Reaction R01528 or R10221. No gene is listed for this step.
4. D-Ribulose 5-phosphate <=> D-Xylulose 5-phosphate. Reaction R01529 (Mefer_0618), as in step 4 of reaction sequence 1.
5. From the product of step 3: D-Ribulose 5-phosphate <=> D-Ribose 5-phosphate. Reaction R01056 (Mefer_1518), as in step 5 of reaction sequence 1.
6. D-Ribose 5-phosphate + D-Xylulose 5-phosphate <=> Sedoheptulose 7-phosphate + D-Glyceraldehyde 3-phosphate. Reaction R01641 (Mefer_0617, Mefer_0619), as in step 3 of reaction sequence 1.
7. Sedoheptulose 7-phosphate + D-Glyceraldehyde 3-phosphate <=> D-Erythrose 4-phosphate + D-Fructose 6-phosphate. Reaction R08575 (Mefer_0846), as in step 2 of reaction sequence 1.
8. D-Erythrose 4-phosphate + D-Xylulose 5-phosphate <=> D-Fructose 6-phosphate + D-Glyceraldehyde 3-phosphate. Reaction R01067 (Mefer_0617, Mefer_0619), as in step 1 of reaction sequence 1.
9. D-Fructose 6-phosphate <=> alpha-D-Glucose 6-phosphate. alpha-D-Glucose 6-phosphate <=> D-Fructose 6-phosphate (R13199, EC 5.3.1.9). Catalysed by glucose-6-phosphate isomerase: Mefer_1516.
10. alpha-D-Glucose 6-phosphate <=> beta-D-Glucose 6-phosphate (R02739, EC 5.3.1.9). Catalysed by glucose-6-phosphate isomerase: Mefer_1516.

Further reactions
  D-Fructose 1,6-bisphosphate <=> D-Glyceraldehyde 3-phosphate. D-Fructose 1,6-bisphosphate <=> Glycerone phosphate + D-Glyceraldehyde 3-phosphate (R01068, EC 4.1.2.13). Catalysed by fructose 1,6-bisphosphate aldolase/phosphatase: Mefer_0560; fructose-bisphosphate aldolase / 6-deoxy-5-ketofructose 1-phosphate synthase: Mefer_0658; fructose-bisphosphate aldolase / 2-amino-3,7-dideoxy-D-threo-hept-6-ulosonate synthase: Mefer_1187.
  D-Ribose 5-phosphate <=> 5-Phospho-alpha-D-ribose 1-diphosphate. ATP + D-Ribose 5-phosphate <=> AMP + 5-Phospho-alpha-D-ribose 1-diphosphate (R01049, EC 2.7.6.1). Catalysed by ribose-phosphate pyrophosphokinase: Mefer_1352.
  D-Fructose 1,6-bisphosphate => D-Fructose 6-phosphate. D-Fructose 1,6-bisphosphate + H2O <=> D-Fructose 6-phosphate + Orthophosphate (R00762, EC 3.1.3.11). Catalysed by fructose 1,6-bisphosphate aldolase/phosphatase: Mefer_0560.
  D-Fructose 6-phosphate => D-Fructose 1,6-bisphosphate. ADP + D-Fructose 6-phosphate <=> AMP + D-Fructose 1,6-bisphosphate (R05805, EC 2.7.1.146). Catalysed by ADP-dependent phosphofructokinase/glucokinase: Mefer_1517.
  alpha-D-Glucose 6-phosphate <=> beta-D-Fructose 6-phosphate (R02740, EC 5.3.1.9). Catalysed by glucose-6-phosphate isomerase: Mefer_1516.
  D-Ribose 1,5-bisphosphate <=> D-Ribulose 1,5-bisphosphate (R10555, EC 5.3.1.29). Catalysed by ribose 1,5-bisphosphate isomerase: Mefer_1167.

This pathway is Pentose phosphate pathway - Methanocaldococcus fervens.
KEGG pathway mfe00030
Class: Metabolism > Carbohydrate metabolism

Modules complete in this genome
  PRPP biosynthesis, ribose-5P => PRPP (M00005)
  Pentose phosphate pathway, non-oxidative phase, fructose-6P => ribose-5P (M00007)
  Pentose phosphate pathway, archaea, fructose-6P => ribose-5P (M00580)
  Pentose bisphosphate pathway (nucleoside degradation), archaea, nucleoside/NMP => 3-PGA/glycerone phosphate (M00968)
